UDP-alpha-D-glucuronate biosynthesis in Geobacillus zalihae

Class: Nucleotide-sugar biosynthesis. Proteins placed by automatic annotation (unreviewed entries).

Sub-pathway: UDP-alpha-D-glucuronate from UDP-alpha-D-glucose
Step 1 of 1: UDP-glucose 6-dehydrogenase (EC 1.1.1.22). Genes: IC807_12315 (A0A7H1RSH4), IC807_12560 (A0A7H1RSL0), IC807_00105 (A0A7H1RV71)
  UDP-alpha-D-glucose + 2 NAD(+) + H2O = UDP-alpha-D-glucuronate + 2 NADH + 3 H(+) [RHEA:23596]
